One subsystem of KBase model GCF_000316665.1, a genome-scale metabolic model of Rivularia sp. PCC 7116: 11 reactions and 9 genes.
The model file names no subsystems; reactions are grouped by the subsystem or pathway that their identifiers have in BiGG, VMH, KEGG or MetaCyc, so a group may be only a fragment of its pathway.

- H2O + ACP <=> 2 H+ + Phosphopantetheine + apo-ACP in the cytosol. [Acyl-carrier-protein] 4'-pantetheine-phosphohydrolase (EC 3.1.4.14), encoded by RIV7116_RS13100.
- ATP + Phosphopantetheine <=> PPi + Dephospho-CoA in the cytosol. ATP:pantetheine-4'-phosphate adenylyltransferase (EC 2.7.7.3), encoded by RIV7116_RS07330.
- ATP + Dephospho-CoA => ADP + CoA + H+ in the cytosol. ATP:dephospho-CoA 3'-phosphotransferase (EC 2.7.1.24), encoded by RIV7116_RS32375 and RIV7116_RS13470.
- ATP + PAN <=> ADP + H+ + 4-phosphopantothenate in the cytosol. ATP:pantothenate 4'-phosphotransferase (EC 2.7.1.33), encoded by RIV7116_RS03965.
- CTP + L-Cysteine + 4-phosphopantothenate => PPi + CMP + 2 H+ + (R)-4'-Phosphopantothenoyl-L-cysteine in the cytosol. (R)-4'-Phosphopantothenate:L-cysteine ligase (EC 6.3.2.5), encoded by RIV7116_RS22190.
- H+ + (R)-4'-Phosphopantothenoyl-L-cysteine => CO2 + Phosphopantetheine in the cytosol. N-[(R)-4'-Phosphopantothenoyl]-L-cysteine carboxy-lyase (EC 4.1.1.36), encoded by RIV7116_RS22190.
- ATP + L-Cysteine + 4-phosphopantothenate => PPi + AMP + 2 H+ + (R)-4'-Phosphopantothenoyl-L-cysteine in the cytosol. (R)-4'-Phosphopantothenate:L-cysteine ligase (EC 6.3.2.5, 6.3.2.51), encoded by RIV7116_RS22190.
- NADP + Pantoate <=> NADPH + H+ + 2-Dehydropantoate in the cytosol. (R)-Pantoate:NADP+ 2-oxidoreductase (EC 1.1.1.169), encoded by RIV7116_RS01450.
- H2O + 3-Methyl-2-oxobutanoate + 5-10-Methylenetetrahydrofolate <=> Tetrahydrofolate + 2-Dehydropantoate in the cytosol. 5,10-Methylenetetrahydrofolate:3-methyl-2-oxobutanoate hydroxymethyltransferase (EC 2.1.2.11), encoded by RIV7116_RS16780.
- NADPH + H+ + ALCTT <=> NADP + 2,3-Dihydroxy-isovalerate in the cytosol. 2,3-Dihydroxy-3-methylbutanoate:NADP+ oxidoreductase (isomerizing) (EC 1.1.1.86), encoded by RIV7116_RS01450.
- 2,3-Dihydroxy-isovalerate => H2O + 3-Methyl-2-oxobutanoate in the cytosol. 2,3-Dihydroxy-3-methylbutanoate hydro-lyase (EC 4.2.1.9), encoded by RIV7116_RS06435.

Genes: RIV7116_RS22190, RIV7116_RS06435, RIV7116_RS32375, RIV7116_RS13470, RIV7116_RS07330, RIV7116_RS13100, RIV7116_RS03965, RIV7116_RS01450, RIV7116_RS16780

Subsystem: Pantothenate and CoA biosynthesis